A KEGG organism pathway
Organism: Streptomyces flavusporus (Prokaryotes > Bacteria > Actinomycetota > Streptomyces)
Derived from the reference map by orthology, which does not show that the pathway is active here.
Only part of this genome's gene assignments is listed here.

[Reactions]
- D-Glucarate <=> 5-Dehydro-4-deoxy-D-glucarate. D-Glucarate <=> 5-Dehydro-4-deoxy-D-glucarate + H2O (R02752, EC 4.2.1.40). Catalysed by glucarate dehydratase: ACKTSN_31410.
- D-Glucarate <=> 2-Dehydro-3-deoxy-D-glucarate. D-Glucarate <=> 2-Dehydro-3-deoxy-D-glucarate + H2O (R08056, EC 4.2.1.40). Catalysed by glucarate dehydratase: ACKTSN_31410.

This pathway is Ascorbate and aldarate metabolism - Streptomyces flavusporus.
KEGG pathway sflu00053
Class: Metabolism > Carbohydrate metabolism
